Organism: Chara braunii
Source: MapMan bin assignment (PLAZA 5.0)

Genes assigned to this bin (2):
- CBR_g12968
- CBR_g16969

MapMan bin: Protein biosynthesis > aminoacyl-tRNA synthetase activities > asparagine-tRNA ligase
Identifier: 17.2.3
Parent bin: Protein biosynthesis > aminoacyl-tRNA synthetase activities
